Inorganic Ion Transport and Metabolism in Devosia sp. H5989
Subsystem of KBase model GCF_001185205.1, a genome-scale metabolic model of Devosia sp. H5989. It holds 8 reactions and 17 genes.
The model file names no subsystems; reactions are grouped by the subsystem or pathway that their identifiers have in BiGG, VMH, KEGG or MetaCyc, so a group may be only a fragment of its pathway.

1. Cadmium-translocating P-type ATPase, EC 3.6.3.3, 3.6.3.46, 3.A.3.-.-
   H2O [cytosol] + ATP [cytosol] + Cd2+ [cytosol] -> ADP [cytosol] + Phosphate [cytosol] + H+ [cytosol] + Cd2+ [extracellular space]
   Genes: XM25_RS14890 and XM25_RS06590 and XM25_RS21330

2. phosphate-transporting ATPase, EC 3.6.3.27, 3.A.1.7.-, 7.3.2.1
   H2O [cytosol] + ATP [cytosol] + Phosphate [extracellular space] <-> ADP [cytosol] + 2 Phosphate [cytosol] + H+ [cytosol]
   Genes: XM25_RS22300 and XM25_RS22285 and XM25_RS22295 and XM25_RS22290

3. zinc transport via ABC system, EC 3.A.1.15.-, 7.2.2.s
   H2O [cytosol] + ATP [cytosol] + Zn2+ [extracellular space] -> ADP [cytosol] + Phosphate [cytosol] + Zn2+ [cytosol] + H+ [cytosol]
   Genes: XM25_RS20560 and XM25_RS20550 and XM25_RS20555

4. K(+)-importing ATPase, EC 3.6.3.10, 3.6.3.12, 7.2.2.d
   H2O [cytosol] + ATP [cytosol] + K+ [extracellular space] -> ADP [cytosol] + Phosphate [cytosol] + H+ [cytosol] + K+ [cytosol]
   Genes: XM25_RS03880 or XM25_RS03875 or XM25_RS03885

5. sulfate-transporting ATPase, EC 3.6.3.25
   H2O [cytosol] + ATP [cytosol] + Sulfate [extracellular space] -> ADP [cytosol] + Phosphate [cytosol] + Sulfate [cytosol] + H+ [cytosol]
   Genes: XM25_RS16060 and XM25_RS16065 and XM25_RS16075 and XM25_RS16070

6. ATP phosphohydrolase (ferric-ion-transporting), EC 3.6.3.30, 7.2.2.e
   H2O [cytosol] + ATP [cytosol] + fe3 [extracellular space] -> ADP [cytosol] + Phosphate [cytosol] + H+ [cytosol] + fe3 [cytosol]

7. Mercury (Hg+2) ABC transporter
   H2O [cytosol] + ATP [cytosol] + Hg2+ [cytosol] -> ADP [cytosol] + Phosphate [cytosol] + H+ [cytosol] + Hg2+ [extracellular space]
   Genes: XM25_RS14890 and XM25_RS06590 and XM25_RS21330

8. thiosulfate transport via ABC system, EC 3.6.3.25, 7.3.2.d
   H2O [cytosol] + ATP [cytosol] + H2S2O3 [extracellular space] -> ADP [cytosol] + Phosphate [cytosol] + H+ [cytosol] + H2S2O3 [cytosol]
   Genes: XM25_RS16075 or XM25_RS16060

Genes: XM25_RS14890, XM25_RS06590, XM25_RS21330, XM25_RS22300, XM25_RS22285, XM25_RS22295, XM25_RS22290, XM25_RS20560, XM25_RS20550, XM25_RS20555, XM25_RS03880, XM25_RS03875, XM25_RS03885, XM25_RS16060, XM25_RS16065, XM25_RS16075, XM25_RS16070